Lipid A biosynthesis in Candidatus Methylospira mobilis Shm1

Genome GCF_009498235.1 (Gammaproteobacteria); 8 of 9 orthologous groups present.

- LpxA, Acyl-[acyl carrier protein]--UDP-N-acetylglucosamine O-acyltransferase (COG1043; EC 2.3.1.129): F6R98_RS01145 (WP_153247380.1, 221 aa), F6R98_RS16280 (WP_153249954.1, 260 aa), F6R98_RS16395 (WP_153249973.1, 256 aa)
  a (3R)-hydroxyacyl-[ACP] + UDP-N-acetyl-alpha-D-glucosamine = a UDP-3-O-[(3R)-3-hydroxyacyl]-N-acetyl-alpha-D-glucosamine + holo-[ACP]
- LpxC, UDP-3-O-acyl-N-acetylglucosamine deacetylase (COG0774; EC 3.5.1.108): F6R98_RS04900 (WP_153248027.1, 305 aa)
  a UDP-3-O-[(3R)-3-hydroxyacyl]-N-acetyl-alpha-D-glucosamine + H2O = a UDP-3-O-[(3R)-3-hydroxyacyl]-alpha-D-glucosamine + acetate
- LpxD, UDP-3-O-[3-hydroxymyristoyl] glucosamine N-acyltransferase (COG1044; EC 2.3.1.191): F6R98_RS13265 (WP_153249441.1, 354 aa)
  a UDP-3-O-[(3R)-3-hydroxyacyl]-alpha-D-glucosamine + a (3R)-hydroxyacyl-[ACP] = a UDP-2-N,3-O-bis[(3R)-3-hydroxyacyl]-alpha-D-glucosamine + holo-[ACP] + H(+)
- LpxB, Lipid A disaccharide synthetase (COG0763; EC 2.4.1.182): F6R98_RS16295 (WP_315699669.1, 388 aa)
  a lipid X + a UDP-2-N,3-O-bis[(3R)-3-hydroxyacyl]-alpha-D-glucosamine = a lipid A disaccharide + UDP + H(+)
- LpxK, Tetraacyldisaccharide-1-P 4'-kinase (Lipid A 4'-kinase) (COG1663; EC 2.7.1.130): F6R98_RS07730 (WP_153248518.1, 335 aa)
  a lipid A disaccharide + ATP = a lipid IVA + ADP + H(+)
- KdsA, 3-deoxy-D-manno-octulosonic acid (KDO) 8-phosphate synthase (COG2877; EC 2.5.1.55): F6R98_RS16600 (WP_153250010.1, 274 aa)
  D-arabinose 5-phosphate + phosphoenolpyruvate + H2O = 3-deoxy-alpha-D-manno-2-octulosonate-8-phosphate + phosphate
- KdsB, CMP-2-keto-3-deoxyoctulosonic acid synthetase (COG1212; EC 2.7.7.38): F6R98_RS07740 (WP_153248520.1, 257 aa)
  3-deoxy-alpha-D-manno-oct-2-ulosonate + CTP = CMP-3-deoxy-beta-D-manno-octulosonate + diphosphate
- KdtA, 3-deoxy-D-manno-octulosonic-acid transferase (COG1519; EC 2.4.99.12;EC 2.4.99.13): F6R98_RS13840 (WP_153249541.1, 434 aa)
  a lipid IVA + CMP-3-deoxy-beta-D-manno-octulosonate = an alpha-Kdo-(2->6)-lipid IVA + CMP + H(+); an alpha-Kdo-(2->6)-lipid IVA + CMP-3-deoxy-beta-D-manno-octulosonate = an alpha-Kdo-(2->4)-alpha-Kdo-(2->6)-lipid IVA + CMP + H(+)
Not found in this genome: LpxP (COG1560)
